A KEGG organism pathway
Organism: Acinetobacter wanghuae (Prokaryotes > Bacteria > other Gammaproteobacteria > Acinetobacter)
Genes are placed on KEGG's reference pathway by orthology. The organism may not use every step.

## Reactions
* Propenoyl-CoA <=> 3-Hydroxypropionyl-CoA. 3-Hydroxypropionyl-CoA <=> Propenoyl-CoA + H2O (R03045, EC 4.2.1.17). Catalysed by 3-hydroxyacyl-CoA dehydrogenase / enoyl-CoA hydratase / 3-hydroxybutyryl-CoA epimerase: GFH30_10405; 3-hydroxyacyl-CoA dehydrogenase / enoyl-CoA hydratase / 3-hydroxybutyryl-CoA epimerase / enoyl-CoA isomerase: fadB (GFH30_01150).
* beta-Alanine => Pantothenate. ATP + (R)-Pantoate + beta-Alanine <=> AMP + Diphosphate + Pantothenate (R02473, EC 6.3.2.1). Catalysed by pantoate--beta-alanine ligase: GFH30_02385.
* L-Aspartate => beta-Alanine. L-Aspartate <=> beta-Alanine + CO2 (R00489, EC 4.1.1.11). Catalysed by aspartate 1-decarboxylase: GFH30_09515.
* 3-Aminopropanal => beta-Alanine. 3-Aminopropanal + NAD+ + H2O <=> beta-Alanine + NADH + H+ (R00904, EC 1.2.1.3). Catalysed by aldehyde dehydrogenase (NAD+): GFH30_07605.
* 4-Aminobutyraldehyde => 4-Aminobutanoate. 4-Aminobutyraldehyde + NAD+ + H2O <=> 4-Aminobutanoate + NADH + H+ (R02549, EC 1.2.1.3). Catalysed by aldehyde dehydrogenase (NAD+): GFH30_07605.

Name of this pathway: beta-Alanine metabolism - Acinetobacter wanghuae
KEGG pathway awg00410
Class: Metabolism > Metabolism of other amino acids
